Organism: Rhizobium vallis. Proteins placed by automatic annotation (unreviewed entries).

Member: glucose-6-phosphate isomerase (EC 5.3.1.9). Genes: pgi (EFQ99_05000, A0A432PSM8)
  alpha-D-glucose 6-phosphate = beta-D-fructose 6-phosphate [RHEA:11816]
Member: triose-phosphate isomerase (EC 5.3.1.1). Genes: tpiA (EFQ99_11930, A0A3S0QVV7)
  D-glyceraldehyde 3-phosphate = dihydroxyacetone phosphate [RHEA:18585]
Member: phosphoenolpyruvate carboxykinase (ATP) (EC 4.1.1.49). Genes: pckA (EFQ99_13305, A0A3S0QUS7)
  oxaloacetate + ATP = phosphoenolpyruvate + ADP + CO2 [RHEA:18617]
Member: pyruvate carboxylase (EC 6.4.1.1). Genes: pyc (EFQ99_13960, A0A432PKB0)
  hydrogencarbonate + pyruvate + ATP = oxaloacetate + ADP + phosphate + H(+) [RHEA:20844]

Pathway: gluconeogenesis (carbohydrate biosynthesis) in Rhizobium vallis.
